Organism: Cucumis sativus L.
Source: MapMan bin assignment (PLAZA 5.0)

Genes assigned to this bin (2):
- CsaV3_4G001870
- CsaV3_3G001150

MapMan bin: RNA biosynthesis > organelle machinery > RNA polymerase activities > plastid-encoded RNA polymerase (PEP) complex > regulatory co-factor components > component TAC17
Identifier: 15.6.1.2.3.7
Parent bin: RNA biosynthesis > organelle machinery > RNA polymerase activities > plastid-encoded RNA polymerase (PEP) complex > regulatory co-factor components
